A KEGG organism pathway
Organism: Pipistrellus kuhlii (Kuhl's pipistrelle) (Eukaryotes > Animals > Mammals > Chiroptera)
Projected from a reference pathway through KEGG orthologs, so not all of it need apply to this organism.

[Genes]
NEU1 (118705360): sialidase-1 [K01186; EC 3.2.1.18]
MAN2C1 (118717201): LOW QUALITY PROTEIN: alpha-mannosidase 2C1 [K01191; EC 3.2.1.24]
MANBA (118703416): beta-mannosidase isoform X1 [K01192; EC 3.2.1.25]
GBA1 (118721631): lysosomal acid glucosylceramidase [K01201; EC 3.2.1.45]
FUCA2 (118705511): plasma alpha-L-fucosidase [K01206; EC 3.2.1.51]
FUCA1 (118723516): tissue alpha-L-fucosidase isoform X1 [K01206; EC 3.2.1.51]
ENGASE (118704486): cytosolic endo-beta-N-acetylglucosaminidase isoform X1 [K01227; EC 3.2.1.96]
AGA (118730239): N(4)-(beta-N-acetylglucosaminyl)-L-asparaginase [K01444; EC 3.5.1.26]
GLB1 (118715762): beta-galactosidase [K12309; EC 3.2.1.23]
MAN2B1 (118710397): lysosomal alpha-mannosidase isoform X1 [K12311; EC 3.2.1.24]
MAN2B2 (118725992): epididymis-specific alpha-mannosidase [K12312; EC 3.2.1.24]
NEU2 (118708974): sialidase-2 [K12357; EC 3.2.1.18]
NEU4 (118709088): sialidase-4 [K12357; EC 3.2.1.18]
NEU3 (118713569): sialidase-3 isoform X1 [K12357; EC 3.2.1.18]
HEXB (118702689): beta-hexosaminidase subunit beta [K12373; EC 3.2.1.52]
HEXA (118729458): beta-hexosaminidase subunit alpha [K12373; EC 3.2.1.52]
118704507: hexosaminidase D-like isoform X1 [K14459; EC 3.2.1.52]
HEXD (118704585): hexosaminidase D [K14459; EC 3.2.1.52]
GBA2 (118716324): non-lysosomal glucosylceramidase [K17108; EC 3.2.1.45]

This pathway is Other glycan degradation - Pipistrellus kuhlii (Kuhl's pipistrelle).
KEGG pathway pkl00511
Class: Metabolism > Glycan biosynthesis and metabolism
